# Lysine degradation - Penicillium psychrofluorescens
KEGG pathway ppsf00310
Organism: Penicillium psychrofluorescens (Eukaryotes > Fungi > Ascomycetes > Eurotiomycetes)
Derived from the reference map by orthology, which does not show that the pathway is active here.
Only part of this genome's gene assignments is listed here.
Class: Metabolism > Amino acid metabolism

Reactions
- 5-Oxopentanoate <=> Glutarate. 5-Oxopentanoate + NAD+ + H2O <=> Glutarate + NADH + H+ (R02401, EC 1.2.1.20). Catalysed by succinate-semialdehyde dehydrogenase / glutarate-semialdehyde dehydrogenase: PFLUO_LOCUS3631 (300789377), PFLUO_LOCUS6226 (300792259), PFLUO_LOCUS6867 (300792970), PFLUO_LOCUS7999 (300794227).
- Glutaryl-CoA => Crotonoyl-CoA. Glutaryl-CoA + Electron-transferring flavoprotein <=> Crotonoyl-CoA + Reduced electron-transferring flavoprotein + CO2 (R02488, EC 1.3.8.6). Catalysed by glutaryl-CoA dehydrogenase: PFLUO_LOCUS756 (300793740).
- Crotonoyl-CoA => (S)-3-Hydroxybutanoyl-CoA. (S)-3-Hydroxybutanoyl-CoA <=> Crotonoyl-CoA + H2O (R03026, EC 4.2.1.17). Catalysed by enoyl-CoA hydratase: echA (300789671), PFLUO_LOCUS7064 (300793190).
- (S)-3-Hydroxybutanoyl-CoA <=> Acetoacetyl-CoA. (S)-3-Hydroxybutanoyl-CoA + NAD+ <=> Acetoacetyl-CoA + NADH + H+ (R01975, EC 1.1.1.35). Catalysed by 3-hydroxyacyl-CoA dehydrogenase: PFLUO_LOCUS763 (300793818).
- Acetoacetyl-CoA => Acetyl-CoA. 2 Acetyl-CoA <=> CoA + Acetoacetyl-CoA (R00238, EC 2.3.1.9). Catalysed by acetyl-CoA C-acetyltransferase: erg10B (300788735), PFLUO_LOCUS70 (300793118).
- [Dihydrolipoyllysine-residue succinyltransferase] S-glutaryldihydrolipoyllysine => Glutaryl-CoA. Glutaryl-CoA + Enzyme N6-(dihydrolipoyl)lysine <=> CoA + [Dihydrolipoyllysine-residue succinyltransferase] S-glutaryldihydrolipoyllysine (R02571, EC 2.3.1.61). Catalysed by 2-oxoglutarate dehydrogenase E2 component (dihydrolipoamide succinyltransferase): PFLUO_LOCUS839 (300794662).
- Enzyme N6-(dihydrolipoyl)lysine => Enzyme N6-(lipoyl)lysine. Enzyme N6-(dihydrolipoyl)lysine + NAD+ <=> Enzyme N6-(lipoyl)lysine + NADH + H+ (R07618, EC 1.8.1.4). Catalysed by dihydrolipoyl dehydrogenase: PFLUO_LOCUS486 (300790741).
- L-Lysine => N6-(L-1,3-Dicarboxypropyl)-L-lysine. N6-(L-1,3-Dicarboxypropyl)-L-lysine + NAD+ + H2O <=> L-Lysine + 2-Oxoglutarate + NADH + H+ (R00715, EC 1.5.1.7). Catalysed by saccharopine dehydrogenase (NAD+, L-lysine forming): lys1 (300792871).
- N6-(L-1,3-Dicarboxypropyl)-L-lysine <=> L-2-Aminoadipate 6-semialdehyde. N6-(L-1,3-Dicarboxypropyl)-L-lysine + NADP+ + H2O <=> L-Glutamate + L-2-Aminoadipate 6-semialdehyde + NADPH + H+ (R02315, EC 1.5.1.10). Catalysed by saccharopine dehydrogenase (NADP+, L-glutamate forming): lys9 (300795351).
- L-Pipecolate => (S)-2,3,4,5-Tetrahydropyridine-2-carboxylate. L-Pipecolate + Oxygen <=> (S)-2,3,4,5-Tetrahydropyridine-2-carboxylate + Hydrogen peroxide (R02204, EC 1.5.3.7). Catalysed by sarcosine oxidase / L-pipecolate oxidase: PFLUO_LOCUS2709 (300788352), PFLUO_LOCUS2927 (300788594), PFLUO_LOCUS4492 (300790333), PFLUO_LOCUS494 (300790830), PFLUO_LOCUS8315 (300794580).
- Protein lysine => Protein N6-methyl-L-lysine. Protein lysine + S-Adenosyl-L-methionine <=> Protein N6-methyl-L-lysine + S-Adenosyl-L-homocysteine (R03875, EC 2.1.1.354, 2.1.1.355, 2.1.1.359, 2.1.1.360). Catalysed by [histone H3]-lysine4 N-trimethyltransferase ASH1L: PFLUO_LOCUS712 (300793252); [histone H3]-lysine9 N-trimethyltransferase SUV39H: PFLUO_LOCUS24 (300788008), clrD (300790756); [histone H3]-lysine4 N-trimethyltransferase SETD1: set1 (300787523); [histone H3]-lysine79 N-trimethyltransferase: dot1 (300791291); [histone H3]-lysine36 N-trimethyltransferase: set2 (300794641).
- Protein N6-methyl-L-lysine => Protein N6,N6-dimethyl-L-lysine. S-Adenosyl-L-methionine + Protein N6-methyl-L-lysine <=> S-Adenosyl-L-homocysteine + Protein N6,N6-dimethyl-L-lysine (R04866, EC 2.1.1.354, 2.1.1.355, 2.1.1.359, 2.1.1.360). Catalysed by [histone H3]-lysine4 N-trimethyltransferase ASH1L: PFLUO_LOCUS712; [histone H3]-lysine9 N-trimethyltransferase SUV39H: PFLUO_LOCUS24, clrD; [histone H3]-lysine4 N-trimethyltransferase SETD1: set1; [histone H3]-lysine79 N-trimethyltransferase: dot1; [histone H3]-lysine36 N-trimethyltransferase: set2.
- Protein N6,N6-dimethyl-L-lysine => Protein N6,N6,N6-trimethyl-L-lysine. S-Adenosyl-L-methionine + Protein N6,N6-dimethyl-L-lysine <=> S-Adenosyl-L-homocysteine + Protein N6,N6,N6-trimethyl-L-lysine (R04867, EC 2.1.1.354, 2.1.1.355, 2.1.1.359, 2.1.1.360). Catalysed by [histone H3]-lysine4 N-trimethyltransferase ASH1L: PFLUO_LOCUS712; [histone H3]-lysine9 N-trimethyltransferase SUV39H: PFLUO_LOCUS24, clrD; [histone H3]-lysine4 N-trimethyltransferase SETD1: set1; [histone H3]-lysine79 N-trimethyltransferase: dot1; [histone H3]-lysine36 N-trimethyltransferase: set2.
- 4-Trimethylammoniobutanal => 4-Trimethylammoniobutanoate. 4-Trimethylammoniobutanal + NAD+ + H2O <=> 4-Trimethylammoniobutanoate + NADH + H+ (R03283, EC 1.2.1.3). Catalysed by aldehyde dehydrogenase (NAD+): PFLUO_LOCUS134 (300786831), PFLUO_LOCUS1831 (300787377), PFLUO_LOCUS2202 (300787790), PFLUO_LOCUS3222 (300788923), PFLUO_LOCUS3696 (300789448), PFLUO_LOCUS6773 (300792866), PFLUO_LOCUS7325 (300793480), PFLUO_LOCUS7931 (300794153), PFLUO_LOCUS8245 (300794502), PFLUO_LOCUS9336 (300795714).
